A KEGG organism pathway
Organism: Sturnus vulgaris (common starling) (Eukaryotes > Animals > Birds > Passeriformes)
Genes are placed on KEGG's reference pathway by orthology. The organism may not use every step.

Interactions and regulation (reference wiring, genes placed by orthology):
* Acetylcholine activates CHRM2 group (CHRM2, CHRM3, CHRM4, CHRM5).
* L-Adrenaline/L-Noradrenaline activates ADRA1A group (ADRA1A, ADRA1B, ADRA1D, ADRA2A, ADRA2C, ADRB1, ADRB2, ADRB3, 106852923 [ADRA2C]).
* Dopamine activates DRD1 group (DRD1, DRD2, DRD3, DRD4, 106863429 [DRD5]).
* POMC activates MC1R group (MC1R, MC2R, MC3R, MC4R).
* F2 group (F2, PLG, 106862502 [PRSS1_2_3], 106853001 [PLG], 106857064 [CTSG], 106859630 [GZMA]) activates F2R group (F2R, F2RL1, F2RL2, F2RL3).
* 106853124 [AVP] activates AVPR1A/AVPR1B/106850115 [AVPR2].
* Anandamide/2-Arachidonoylglycerol activates CNR1/CNR2.
* 2-Acetyl-1-alkyl-sn-glycero-3-phosphocholine activates PTAFR.
* CALCB/ADM activates CALCR/CALCRL.
* CRH/UCN3/106851661 [CRH] activates CRHR1/CRHR2.
* Calcitonin activates CALCR/CALCRL.
* LYPD6/LYPD6B activates CHRNA1 group (CHRNA1, CHRNA2, CHRNA3, CHRNA4, CHRNA5, CHRNA6, CHRFAM7A, CHRNA9, CHRNA10, CHRNB2, CHRNB3, CHRNB4, CHRND, CHRNG, 106859660 [CHRNA7]).
* N-Acetylaspartylglutamate activates GRIN1 group (GRIN1, GRIN2A, GRIN2B, GRIN2C, GRIN3A, GRIN3B).
* 4-Aminobutanoate activates GABRA3 group (GABRA3, GABRA6, GABRA1, GABRA4, GABRA2, GABRA5, GABRB2, GABRB1, GABRB3, GABRD, GABRE, GABRG2, GABRG1, GABRG3, GABRP, GABRQ, 106858981 [GABRP]).
* Acetylcholine activates CHRNA1 group.
* Serotonin activates HTR1B group (HTR1B, HTR1E, HTR1D, HTR1A, HTR1F, HTR2A, HTR2B, HTR2C, HTR4, HTR5A, HTR6, HTR7, 106850490 [HTR5], 106853123 [HTR7]).
* Histamine activates HRH1/HRH2/106853117 [HRH2].
* Tyramine/Tryptamine/Octopamine activates TAAR2/TAAR1.
* MLN activates MLNR.
* NMU activates NMUR1/NMUR2.
* NPVF activates NPFFR1/NPFFR2.
* PRLH activates PRLHR/106854732 [PRLHR].
* PMCH activates 106854321 [MCHR1].
* GNRH1 activates 106860102 [GNRHR].
* TRH activates TRHR/106860854 [TRHR].
* GCG activates GCGR/106860586 [GCGR].
* GCG activates GLP1R/GLP2R.
* ATP/UTP/ADP activates P2RX3 group (P2RX3, P2RX4, P2RX5, P2RX6, 106854625 [P2RX3]).
* L-Glutamate activates GRIA1 group (GRIA1, GRIA2, GRIA3, GRIA4, GRIK1, GRIK2, GRIK3, GRIK4, GRID1, GRID2, GRIN1, GRIN2A, GRIN2B, GRIN2C, GRIN3A, GRIN3B).
* L-Aspartate activates GRIA1 group.
* L-Cysteate activates GRIA1 group.
* L-Homocysteic acid activates GRIA1 group.
* APELA activates APLNR.
* AGT activates AGTR1/AGTR2.
* NPY activates NPY1R group (NPY1R, NPY2R, NPY4R2, NPY5R, 106859555 [NPY2R], 106857394 [NPY6R]).
* NPS activates NPSR1.
* FSHB/CGA activates FSHR.
* CGA activates LHCGR.
* TSHB/CGA activates TSHR.
* GPHB5 activates TSHR.
* Melatonin activates MTNR1A/GPR50/MTNR1B.
* 1-Acyl-sn-glycerol 3-phosphate activates LPAR4/LPAR1/LPAR3.
* PTH activates PTH1R/106861182 [PTH1R].
* ADCYAP1 activates ADCYAP1R1.
* Glycine activates GLRA1 group (GLRA1, GLRA2, GLRA3, GLRB).
* beta-Alanine activates GLRA1 group.
* Taurine activates GLRA1 group.
* N-Arachidonyldopamine activates TRPV1.
* NMB/GRP activates NMBR/GRPR/BRS3.
* KNG1 activates BDKRB1/BDKRB2.
* C3 activates C3AR1.
* Bombesin activates NMBR/GRPR/BRS3.
* NTS activates NTSR1.
* POMC/PDYN activates OPRD1 group (OPRD1, OPRK1, OPRM1, OPRL1).
* Morphine activates OPRD1 group.
* Endomorphin-1/Endomorphin-2 activates OPRD1 group.
* Prostaglandin D2 activates PTGDR.
* Prostaglandin E2 activates PTGER2/PTGER3/PTGER4.
* Sphingosine 1-phosphate/Sphinganine 1-phosphate activates S1PR1 group (S1PR1, S1PR3, S1PR2, S1PR4).
* Leukotriene B4 activates 106855822 [LTB4R1].
* N-Oleoyldopamine activates TRPV1.
* Anandamide activates TRPV1.
* Porphyrin activates TSPO2/TSPO.
* Palmitoylethanolamide activates TRPV1.
* C5 activates 106864424 [C5AR1].
* CCK activates CCKAR/CCKBR.
* 106853126 [OXT] activates OXTR.
* SST activates SSTR1 group (SSTR1, SSTR2, SSTR3, SSTR4, SSTR5).
* HCRT activates HCRTR2.
* Prostaglandin F2alpha activates PTGFR.
* Thromboxane A2 activates TBXA2R.
* AGT activates MAS1.
* INSL5/106858781 [RLN3] activates RXFP1/RXFP3.
* L-Glutamate/L-Aspartate/L-Cysteate activates GRM1 group (GRM1, GRM2, GRM3, GRM4, GRM5, GRM7, GRM8).
* Cortisol activates NR3C1.
* Triiodothyronine/Thyroxine activates THRA/THRB.
* EDN1/EDN3 activates EDNRA.
* GAL activates GALR1 group (GALR1, GALR2, GALR3, 106855860 [GALR1]).
* SPX activates GALR1 group.
* TAC1 activates TACR1.
* TAC1 activates TACR2.
* Adenosine activates ADORA2A group (ADORA2A, ADORA2B, ADORA3, 106862788 [ADORA1]).
* ATP/UTP/ADP activates P2RY2 group (P2RY2, P2RY4, P2RY6, LPAR6, P2RY10, LPAR4, P2RY14, P2RY8, P2RY13, 106859126 [P2RY10], 106849586 [CXCR8]).
* Leukotriene C4/Leukotriene D4/Leukotriene E4 activates CYSLTR1/CYSLTR2.
* 4-Aminobutanoate activates GABBR2/GPR156/106863333 [GABBR].
* LEP activates LEPR.
* PRL/106850113 [PRL] activates PRLR.
* Progesterone activates PGRMC2/PGRMC1.
* Progesterone activates PAQR9.
* Progesterone activates PGRMC2/PGRMC1.

Genes:
* 106862502: trypsin-like [K01312; EC 3.4.21.4]
* F2 (106856489): prothrombin isoform X1 [K01313; EC 3.4.21.5]
* PLG (106851910): plasminogen-like isoform X1 [K01315; EC 3.4.21.7]
* 106853001: plasminogen-like [K01315; EC 3.4.21.7]
* 106857064: mast cell protease 1A-like [K01319; EC 3.4.21.20]
* 106859630: granzyme A-like [K01352; EC 3.4.21.78]
* KNG1 (106850330): kininogen [K03898]
* F2R (106860754): coagulation factor II (thrombin) receptor [K03914]
* BDKRB1 (106858061): bradykinin receptor B1 [K03915]
* BDKRB2 (106858060): bradykinin receptor B2 [K03916]
* C3 (106864353): complement component 3 [K03990]
* C5 (106855420): complement component 5 [K03994]
* C3AR1 (106859846): C3a anaphylatoxin chemotactic receptor [K04009]
* 106864424: C5a anaphylatoxin chemotactic receptor 1 [K04010]
* CHRM2 (106856335): muscarinic acetylcholine receptor M2 [K04130]
* CHRM3 (106861964): muscarinic acetylcholine receptor M3 [K04131]
* CHRM4 (106856487): muscarinic acetylcholine receptor M4 [K04132]
* CHRM5 (106848963): muscarinic acetylcholine receptor M5 [K04133]
* ADRA1A (106858481): adrenergic receptor alpha-1A [K04135]
* ADRA1B (106860448): adrenergic receptor alpha-1B [K04136]
* ADRA1D (106853164): adrenergic receptor alpha-1D [K04137]
* ADRA2A (106850863): adrenergic receptor alpha-2A [K04138]
* 106852923: adrenergic receptor alpha-2C [K04140]
* ADRA2C (106865308): adrenergic receptor alpha-2C [K04140]
* ADRB1 (106850879): adrenergic receptor beta-1 [K04141]
* ADRB2 (106862279): adrenergic receptor beta-2 [K04142]
* ADRB3 (106862048): adrenergic receptor beta-3 [K04143]
* DRD1 (106853022): dopamine receptor D1 [K04144]
* DRD2 (106858154): dopamine receptor D2 [K04145]
* DRD3 (106854569): dopamine receptor D3 [K04146]
* DRD4 (106854726): dopamine receptor D4 [K04147]
* HRH1 (106849270): histamine receptor H1 [K04149]
* HRH2 (106853014): histamine receptor H2 [K04150]
* 106853117: histamine receptor H2 [K04150]
* HTR1B (106849538): 5-hydroxytryptamine receptor 1 [K04153]
* HTR1E (106854096): 5-hydroxytryptamine receptor 1 [K04153]
* HTR1D (106856120): 5-hydroxytryptamine receptor 1 [K04153]
* HTR1A (106856467): 5-hydroxytryptamine receptor 1 [K04153]
* HTR1F (106857022): 5-hydroxytryptamine receptor 1 [K04153]
* HTR2A (106848710): 5-hydroxytryptamine receptor 2 [K04157]
* HTR2B (106850374): 5-hydroxytryptamine receptor 2 [K04157]
* HTR2C (106853773): 5-hydroxytryptamine receptor 2 [K04157]
* HTR4 (106860466): 5-hydroxytryptamine receptor 4 [K04160]
* 106850490: 5-hydroxytryptamine receptor 5 [K04161]
* HTR5A (106850734): 5-hydroxytryptamine receptor 5 [K04161]
* HTR6 (106856419): 5-hydroxytryptamine receptor 6 [K04162]
* HTR7 (106852639): 5-hydroxytryptamine receptor 7 [K04163]
* 106853123: 5-hydroxytryptamine receptor 7 [K04163]
* AGTR1 (106862581): angiotensin II receptor type 1 [K04166]
* AGTR2 (106859074): angiotensin II receptor type 2 [K04167]
* NMBR (106860667): neuromedin B receptor [K04168]
* GRPR (106852916): gastrin-releasing peptide receptor [K04169]
* BRS3 (106858372): bombesin receptor subtype-3 [K04170]
* APLNR (106854629): apelin receptor [K04174]
* CCKAR (106862480): cholecystokinin A receptor [K04194]
* CCKBR (106861772): cholecystokinin B receptor [K04195]
* EDNRA (106855711): endothelin receptor type A [K04197]
* MC1R (106852117): melanocortin 1 receptor [K04199]
* MC2R (106849948): melanocortin 2 receptor [K04200]
* MC3R (106851679): melanocortin 3 receptor [K04201]
* MC4R (106850808): melanocortin 4 receptor [K04202]
* NPY1R (106854532): neuropeptide Y receptor type 1 [K04204]
* 106859555: neuropeptide Y receptor type 2 [K04205]
* NPY2R (106863756): neuropeptide Y receptor type 2 [K04205]
* NPY4R2 (106852599): neuropeptide Y receptor type 4 [K04206]
* NPY5R (106854533): neuropeptide Y receptor type 5 [K04207]
* 106857394: neuropeptide Y receptor type 6 [K04208]
* NTSR1 (106851754): neurotensin receptor 1 [K04211]
* OPRD1 (106861875): delta-type opioid receptor [K04213]
* OPRK1 (106856337): kappa-type opioid receptor [K04214]
* OPRM1 (106859038): mu-type opioid receptor [K04215]
* OPRL1 (106851667): nociceptin receptor [K04216]
* SSTR1 (106861924): somatostatin receptor 1 [K04217]
* SSTR2 (106859966): somatostatin receptor 2 [K04218]
* SSTR3 (106858585): somatostatin receptor 3 [K04219]
* SSTR4 (106865147): somatostatin receptor 4 [K04220]
* SSTR5 (106864785): somatostatin receptor 5 [K04221]
* TACR1 (106862873): tachykinin receptor 1 [K04222]
* TACR2 (106857320): tachykinin receptor 2 [K04223]
* TACR3 (106852542): tachykinin receptor 3 [K04224]
* AVPR1A (106862091): arginine vasopressin receptor 1A [K04226]
* AVPR1B (106850992): arginine vasopressin receptor 1B [K04227]
* 106850115: arginine vasopressin receptor 2 [K04228]
* OXTR (106851755): oxytocin receptor [K04229]
* GALR1 (106852488): galanin receptor 1 [K04230]
* 106855860: galanin receptor 1 [K04230]
* GALR2 (106860976): galanin receptor 2 [K04231]
* GALR3 (106858536): galanin receptor 3 [K04232]
* F2RL1 (106860899): coagulation factor II (thrombin) receptor-like 1 [K04234]
* F2RL2 (106860828): coagulation factor II (thrombin) receptor-like 2 [K04235]
* F2RL3 (106857103): coagulation factor II (thrombin) receptor-like 3 [K04236]
* HCRTR2 (106849079): hypocretin (orexin) receptor 2 [K04239]
* NPFFR1 (106856703): neuropeptide FF receptor 1 [K04240]
* FSHR (106857276): follicle stimulating hormone receptor [K04247]
* LHCGR (106853889): lutropin-choriogonadotropic hormone receptor [K04248]
* TSHR (106849311): thyrotropin receptor [K04249]
* PTGER2 (106850285): prostaglandin E receptor 2 [K04259]
* PTGER3 (106862557): prostaglandin E receptor 3 [K04260]
* PTGER4 (106852730): prostaglandin E receptor 4 [K04261]
* PTGFR (106850671): prostaglandin F receptor [K04262]
* TBXA2R (106857965): thromboxane A2 receptor [K04264]
* 106862788: adenosine receptor A1 [K04265]
* ADORA2A (106864933): adenosine receptor A2a [K04266]
* ADORA2B (106853307): adenosine receptor A2b [K04267]
* ADORA3 (106863030): adenosine receptor A3 [K04268]
* P2RY2 (106860727): P2Y purinoceptor 2 [K04269]
* P2RY4 (106860192): P2Y purinoceptor 4 [K04271]
* P2RY6 (106860744): P2Y purinoceptor 6 [K04272]
* LPAR6 (106848721): lysophosphatidic acid receptor 6 [K04273]
* 106859126: P2Y purinoceptor 10 [K04274]
* P2RY10 (106860295): P2Y purinoceptor 10 [K04274]
* LPAR4 (106860282): lysophosphatidic acid receptor 4 [K04275]
* 106849586: G-protein coupled receptor 35-like [K04276]
* CNR1 (106854133): cannabinoid receptor 1 [K04277]
* CNR2 (106858761): cannabinoid receptor 2 [K04278]
* PTAFR (106856152): platelet-activating factor receptor [K04279]
* 106860102: gonadotropin-releasing hormone II receptor-like [K04280]
* TRHR (106855017): thyrotropin-releasing hormone receptor [K04282]
* 106860854: thyrotropin-releasing hormone receptor [K04282]
* GHSR (106859650): growth hormone secretagogue receptor [K04284]
* MTNR1A (106851456): melatonin receptor type 1A [K04285]
* GPR50 (106856301): melatonin receptor type 1A [K04285]
* MTNR1B (106853954): melatonin receptor type 1B [K04286]
* S1PR1 (106858456): sphingosine 1-phosphate receptor 1 [K04288]
* LPAR1 (106857808): lysophosphatidic acid receptor 1 [K04289]
* S1PR3 (106848918): sphingosine 1-phosphate receptor 3 [K04290]
* S1PR2 (106862989): sphingosine 1-phosphate receptor 2 [K04292]
* S1PR4 (106857073): sphingosine 1-phosphate receptor 4 [K04293]
* LPAR3 (106857504): lysophosphatidic acid receptor 3 [K04294]
* 106855822: leukotriene B4 receptor 1 [K04296]
* P2RY14 (106859150): P2Y purinoceptor 14 [K04299]
* MAS1 (106851878): proto-oncogene Mas [K04303]
* RXFP1 (106857530): relaxin family peptide receptor 1 [K04306]
* PRLHR (106850849): prolactin releasing hormone receptor [K04314]
* 106854732: prolactin releasing hormone receptor [K04314]
* 106854321: melanin-concentrating hormone receptor 1 [K04320]
* CYSLTR1 (106860259): cysteinyl leukotriene receptor 1 [K04322]
* CYSLTR2 (106865355): cysteinyl leukotriene receptor 2 [K04323]
* PTGDR (106850286): prostaglandin D2 receptor [K04332]
* CALCR (106852771): calcitonin receptor [K04576]
* CALCRL (106855919): calcitonin receptor-like [K04577]
* CRHR1 (106858243): corticotropin releasing hormone receptor 1 [K04578]
* CRHR2 (106851638): corticotropin releasing hormone receptor 2 [K04579]
* GIPR (106864043): gastric inhibitory polypeptide receptor [K04580]
* GLP1R (106853811): glucagon-like peptide 1 receptor [K04581]
* GLP2R (106858416): glucagon-like peptide 2 receptor [K04582]
* GCGR (106859946): glucagon receptor [K04583]
* 106860586: glucagon receptor [K04583]
* GHRHR (106851642): growth hormone releasing hormone receptor [K04584]
* 106861182: parathyroid hormone receptor 1 [K04585]
* PTH1R (106862792): parathyroid hormone receptor 1 [K04585]
* ADCYAP1R1 (106851596): pituitary adenylate cyclase-activating polypeptide type I receptor [K04587]
* SCTR (106850481): secretin receptor [K04588]
* GRM1 (106863475): metabotropic glutamate receptor 1 [K04603]
* GRM5 (106853953): metabotropic glutamate receptor 5 [K04604]
* GRM2 (106849127): metabotropic glutamate receptor 2 [K04605]
* GRM3 (106857196): metabotropic glutamate receptor 3 [K04606]
* GRM4 (106850948): metabotropic glutamate receptor 4 [K04607]
* GRM7 (106850371): metabotropic glutamate receptor 7 [K04609]
* GRM8 (106854083): metabotropic glutamate receptor 8 [K04610]
* GABBR2 (106852523): gamma-aminobutyric acid type B receptor [K04615]
* 106863333: gamma-aminobutyric acid type B receptor [K04615]
* GPR156 (106860830): gamma-aminobutyric acid type B receptor-like [K04617]
* CHRNA1 (106855448): nicotinic acetylcholine receptor alpha-1 [K04803]
* CHRNA2 (106860377): nicotinic acetylcholine receptor alpha-2 [K04804]
* CHRNA3 (106854908): nicotinic acetylcholine receptor alpha-3 [K04805]
* CHRNA4 (106851673): nicotinic acetylcholine receptor alpha-4 [K04806]
* CHRNA5 (106854909): nicotinic acetylcholine receptor alpha-5 [K04807]
* CHRNA6 (106856775): nicotinic acetylcholine receptor alpha-6 [K04808]
* CHRFAM7A (106851790): nicotinic acetylcholine receptor alpha-7 [K04809]
* 106859660: nicotinic acetylcholine receptor alpha-7 [K04809]
* CHRNA9 (106850054): nicotinic acetylcholine receptor alpha-9 [K04810]
* CHRNA10 (106861738): nicotinic acetylcholine receptor alpha-10 [K04811]
* CHRNB2 (106863376): nicotinic acetylcholine receptor beta-2 [K04813]
* CHRNB3 (106856800): nicotinic acetylcholine receptor beta-3 [K04814]
* CHRNB4 (106854913): nicotinic acetylcholine receptor beta-4 [K04815]
* CHRND (106850418): nicotinic acetylcholine receptor delta [K04816]
* CHRNG (106850416): nicotinic acetylcholine receptor gamma [K04818]
* TAAR2 (106851868): trace amine associated receptor [K05051]
* TAAR1 (106851874): trace amine associated receptor [K05051]
* NMUR1 (106850410): neuromedin U receptor 1 [K05052]
* NMUR2 (106852944): neuromedin U receptor 2 [K05053]
* LEPR (106862220): leptin receptor [K05062]
* GHR (106857899): growth hormone receptor [K05080]
* PRLR (106852714): prolactin receptor [K05081]
* GABRA3 (106853776): gamma-aminobutyric acid receptor subunit alpha [K05175]
* GABRA6 (106853852): gamma-aminobutyric acid receptor subunit alpha [K05175]
* GABRA1 (106853853): gamma-aminobutyric acid receptor subunit alpha [K05175]
* GABRA4 (106860222): gamma-aminobutyric acid receptor subunit alpha [K05175]
* GABRA2 (106860224): gamma-aminobutyric acid receptor subunit alpha [K05175]
* GABRA5 (106863213): gamma-aminobutyric acid receptor subunit alpha [K05175]
* GABRB2 (106853851): gamma-aminobutyric acid receptor subunit beta [K05181]
* GABRB1 (106860223): gamma-aminobutyric acid receptor subunit beta [K05181]
* GABRB3 (106863198): gamma-aminobutyric acid receptor subunit beta [K05181]
* GABRD (106857669): gamma-aminobutyric acid receptor subunit delta [K05184]
* GABRE (106853777): gamma-aminobutyric acid receptor subunit epsilon [K05185]
* GABRG2 (106853855): gamma-aminobutyric acid receptor subunit gamma [K05186]
* GABRG1 (106860205): gamma-aminobutyric acid receptor subunit gamma [K05186]
* GABRG3 (106863223): gamma-aminobutyric acid receptor subunit gamma [K05186]
* 106858981: gamma-aminobutyric acid receptor subunit pi [K05189]
* GABRP (106861514): gamma-aminobutyric acid receptor subunit pi [K05189]
* GABRQ (106853687): gamma-aminobutyric acid receptor subunit theta [K05192]
* GLRA1 (106859559): glycine receptor alpha-1 [K05193]
* GLRA2 (106852919): glycine receptor alpha-2 [K05194]
* GLRA3 (106857718): glycine receptor alpha-3 [K05195]
* GLRB (106857540): glycine receptor beta [K05196]
* GRIA1 (106853011): glutamate receptor 1 [K05197]
* GRIA2 (106857539): glutamate receptor 2 [K05198]
* GRIA3 (106859276): glutamate receptor 3 [K05199]
* GRIA4 (106854038): glutamate receptor 4 [K05200]
* GRIK1 (106860711): glutamate receptor, ionotropic kainate 1 [K05201]
* GRIK2 (106855591): glutamate receptor, ionotropic kainate 2 [K05202]
* GRIK3 (106856112): glutamate receptor, ionotropic kainate 3 [K05203]
* GRIK4 (106861818): glutamate receptor, ionotropic kainate 4 [K05204]
* GRID1 (106854205): glutamate receptor delta-1 subunit [K05206]
* GRID2 (106852577): glutamate receptor delta-2 subunit [K05207]
* GRIN1 (106856018): glutamate receptor ionotropic, NMDA 1 [K05208]
* GRIN2A (106864333): glutamate receptor ionotropic, NMDA 2A [K05209]
* GRIN2B (106856888): glutamate receptor ionotropic, NMDA 2B [K05210]
* GRIN2C (106854291): glutamate receptor ionotropic, NMDA 2C [K05211]
* GRIN3A (106863234): glutamate receptor ionotropic, NMDA 3A [K05213]
* GRIN3B (106857050): glutamate receptor ionotropic, NMDA 3B [K05214]
* 106854625: P2X purinoceptor 3 [K05217]
* P2RX3 (106854628): P2X purinoceptor 3 [K05217]
* P2RX4 (106852399): P2X purinoceptor 4 [K05218]
* P2RX5 (106853434): P2X purinoceptor 5 [K05219]
* P2RX6 (106864797): P2X purinoceptor 6 [K05221]
* TRPV1 (106853395): transient receptor potential cation channel subfamily V member 1 [K05222]
* NMB (106861569): neuromedin B [K05223]
* GRP (106863891): gastrin-releasing peptide [K05224]
* CCK (106854441): cholecystokinin [K05226]
* EDN3 (106851652): endothelin-3 [K05227]
* POMC (106864352): pro-opiomelanocortin [K05228]
* PMCH (106853604): pro-melanin-concentrating hormone [K05229]
* NPY (106864091): pro-neuropeptide Y [K05232]
* NTS (106860784): neurotensin [K05235]
* SST (106850392): somatostatin [K05237]
* TAC1 (106854500): tachykinin 1 [K05239]
* 106853124: arginine vasopressin [K05242]
* 106853126: oxytocin-neurophysin 1 [K05243]
* GAL (106851511): galanin [K05244]
* HCRT (106858646): hypocretin (orexin) neuropeptide [K05246]
* UTS2 (106857696): urotensin 2 [K05248]
* NMU (106851459): neuromedin U [K05249]
* FSHB (106858100): follitropin subunit beta [K05250]
* TSHB (106851066): thyrotropin subunit beta [K05251]
* GNRH1 (106858476): gonadotropin-releasing hormone [K05252]
* TRH (106851911): thyrotropin-releasing hormone [K05253]
* CRH (106851219): corticotropin-releasing hormone [K05256]
* 106851661: corticotropin-releasing hormone [K05256]
* UCN3 (106864646): urocortin 2/3 [K05257]
* GCG (106855906): glucagon [K05259]
* PTH (106856828): parathyroid hormone [K05261]
* ADCYAP1 (106850188): pituitary adenylate cyclase-activating polypeptide [K05262]
* VIP (106860497): vasoactive intestinal peptide [K05264]
* MLN (106850922): motilin [K05265]
* MLNR (106865346): motilin receptor [K05266]
* NPBWR1 (106856344): neuropeptides B/W receptor 1 [K05268]
* PRLH (106854444): prolactin-releasing peptide [K05269]
* LEP (106862024): leptin [K05424]
* 106850113: prolactin [K05439]
* PRL (106854161): prolactin [K05439]
* THRA (106858710): thyroid hormone receptor alpha [K05547]
* TSPO2 (106850967): translocator protein [K05770]
* TSPO (106856047): translocator protein [K05770]
* NR3C1 (106860457): glucocorticoid receptor isoform X1 [K05771]
* 106863429: D(1) dopamine receptor-like [K05840]
* THRB (106859777): thyroid hormone receptor beta isoform X1 [K08362]
* NPFFR2 (106858357): neuropeptide FF receptor 2 [K08375]
* NPSR1 (106859547): neuropeptide S receptor [K08376]
* NPBWR2 (106851682): neuropeptides B/W receptor 2 [K08377]
* P2RY8 (106862888): P2Y purinoceptor 8 [K08386]
* P2RY13 (106859099): P2Y purinoceptor 13 [K08388]
* RXFP3 (106852723): relaxin family peptide receptor 3 [K08397]
* CGA (106854097): glycoprotein hormones alpha chain [K08522]
* AGT (106852570): angiotensinogen [K09821]
* CALCB (106853183): calcitonin [K12332]
* ADM (106853178): adrenomedullin [K12333]
* PDYN (106851736): proenkephalin B (prodynorphin) [K15840]
* EDN1 (106854564): endothelin-1 [K16366]
* PGRMC2 (106857548): membrane-associated progesterone receptor component [K17278]
* PGRMC1 (106859562): membrane-associated progesterone receptor component [K17278]
* 106858781: relaxin 3 [K22000]
* INSL5 (106862230): insulin-like 5 [K22001]
* UTS2B (106862520): urotensin-2B [K24267]
* APELA (106854555): apelin receptor early endogenous ligand [K25355]
* LYPD6 (106862545): Ly-6/uPAR domain-containing protein 6 [K25367]
* LYPD6B (106864644): Ly-6/uPAR domain-containing protein 6B [K25368]
* GPHB5 (106850212): glycoprotein hormone beta-5 [K25484]
* NPS (106855155): neuropeptide S [K25691]
* NPVF (106864081): pro-FMRFamide-related neuropeptide VF [K25692]
* SPX (106854849): spexin [K25694]
* PAQR9 (106854176): membrane progestin receptor epsilon [K26170]
* OGFRL1 (106849560): opioid growth factor receptor [K27951]
* OGFR (106851735): opioid growth factor receptor [K27951]

Name of this pathway: Neuroactive ligand-receptor interaction - Sturnus vulgaris (common starling)
KEGG pathway svg04080
Class: Environmental Information Processing > Signaling molecules and interaction
